Organism: Plantibacter sp. PA-3-X8, genome GCF_003856975.1 (Actinomycetota); 10 of 12 orthologous groups of one pathway present.

- MetL1, Aspartate kinase (COG0527; EC 2.7.2.4): EAO79_RS18320 (WP_079706865.1, 428 aa)
- Asd, Aspartate-semialdehyde dehydrogenase (COG0136; EC 1.2.1.11): EAO79_RS18315 (WP_124769900.1, 355 aa)
- DapA, 4-hydroxy-tetrahydrodipicolinate synthase (COG0329; EC 4.3.3.7): EAO79_RS09060 (WP_064294275.1, 304 aa), EAO79_RS15480 (WP_124769516.1, 325 aa), EAO79_RS18970 (WP_124769998.1, 313 aa)
- DapB, 4-hydroxy-tetrahydrodipicolinate reductase (COG0289; EC 1.17.1.8): EAO79_RS15510 (WP_124769522.1, 272 aa)
- DapD, Tetrahydrodipicolinate N-succinyltransferase (COG2171; EC 2.3.1.117): EAO79_RS11100 (WP_071261031.1, 325 aa)
- AbgB, N-acetyldiaminopimelate deacetylase (COG1473; EC 3.5.1.47): EAO79_RS04525 (WP_079704463.1, 428 aa), EAO79_RS14935 (WP_124769445.1, 393 aa)
- DapF, Diaminopimelate epimerase (COG0253; EC 5.1.1.7): EAO79_RS15405 (WP_124769508.1, 293 aa)
- LysA, Diaminopimelate decarboxylase (COG0019; EC 4.1.1.20): EAO79_RS16190 (WP_124769595.1, 468 aa)
- ARO8, 2-aminoadipate aminotransferase (COG1167; EC 2.6.1.39): EAO79_RS08315 (WP_079705091.1, 480 aa), EAO79_RS17505 (WP_124769770.1, 470 aa)
- Lys2b, 2-aminoadipate reductase (COG3320; EC 1.2.1.31): EAO79_RS10535 (WP_124768946.1, 798 aa)
Not found in this genome: LysX (COG0189), Saccharopine reductase (COG1748)

Pathway or system: Lysine biosynthesis.
